fatty acid beta-oxidation VI (peroxisome) in Saccharina japonica
Subsystem of sjapgem S.japonica carotenoid curated, a genome-scale metabolic model of Saccharina japonica. It holds 6 reactions and 27 genes.

1. 2,3,4-saturated fatty acyl-CoA synthetase
   ATP + a 2,3,4-saturated fatty acid + CoA -> a 2,3,4-saturated fatty acyl CoA + diphosphate + AMP  (cytosol)
   Genes: (SJ03650) or (SJ13972) or (SJ08691) or (SJ08692) or (SJ05591) or (SJ08690)

2. acyl-CoA oxidase
   oxygen + a 2,3,4-saturated fatty acyl CoA -> a (2E)-alkan-2-enoyl-CoA + hydrogen peroxide  (cytosol)
   Genes: (SJ13468) or (SJ07451) or (SJ19669) or (SJ03090) or (SJ07452)

3. enoyl-CoA hydratase
   a (2E)-alkan-2-enoyl-CoA + H2O -> a (3S)-3-hydroxyacyl-CoA  (cytosol)
   Genes: (SJ21390) or (SJ10275) or (SJ07211) or (SJ03913) or (SJ14591) or (SJ03584)

4. 3-hydroxyacyl-CoA dehydrogenase
   NAD+ + a (3S)-3-hydroxyacyl-CoA -> H+ + NADH + a 3-oxoacyl-CoA  (cytosol)
   Genes: (SJ21390) or (SJ01444) or (SJ17348) or (SJ16470) or (SJ16180) or (SJ07211) or (SJ06127) or (SJ03584)

5. acetyl-CoA C-acyltransferase
   a 3-oxoacyl-CoA + CoA -> a 2,3,4-saturated fatty acyl CoA + acetyl-CoA  (cytosol)
   Genes: (SJ14898) or (SJ21818) or (SJ16470) or (SJ09371) or (SJ21817)

6. D-specific enoyl-CoA hydratase
   a (3R)-3-hydroxyacyl-CoA <-> a (2E)-alkan-2-enoyl-CoA + H2O  (cytosol)
   Genes: (SJ04769) or (SJ03584)